Pathway: Proteasome - Streptomyces griseoaurantiacus
KEGG pathway sgrs03050
Organism: Streptomyces griseoaurantiacus (Prokaryotes > Bacteria > Actinomycetota > Streptomyces)
Derived from the reference map by orthology, which does not show that the pathway is active here.
Only part of this genome's gene assignments is listed here.
Class: Genetic Information Processing > Folding, sorting and degradation

Genes
- prcA (V9K83_26440): proteasome alpha subunit [K03432; EC 3.4.25.1]
- prcB (V9K83_26435): proteasome beta subunit [K03433; EC 3.4.25.1]
- arc (V9K83_26420): proteasome-associated ATPase [K13527]
